Organism: Punica granatum
Source: MapMan bin assignment (PLAZA 5.0)

PGR5-PGRL1 complex (2):
PGR004G2594, PGR031G0886

MapMan bin: Photosynthesis > photophosphorylation > cyclic electron flow
Identifier: 1.1.6
Parent bin: Photosynthesis > photophosphorylation
Child terms with annotated genes: Photosynthesis > photophosphorylation > cyclic electron flow > PGR5-PGRL1 complex (2)
